Organism: Rattus norvegicus

Inferred computationally, by protein orthology, from the curated human pathway; names of forms and residue numbers follow that pathway's proteins.

Steps in order:

(1) Arachidonate oxidised to PGG2
AA + 2 O2 => PGG2
Compartment: endoplasmic reticulum lumen
Enzyme or catalyst: PTGS1 dimer [endoplasmic reticulum membrane], prostaglandin-endoperoxide synthase activity (EC 1.14.99.1)
Where:
  AA = arachidonate
  PGG2 = prostaglandin G2(1-)
  PTGS1 dimer = complex of 2 PTGS1, heme b
References, PMID: 4776443, 4521806
Follows, from another pathway: PLA2G4A (cPLA2) hydrolyzes phosphatidylcholine
Leads to: step 2

(2) PGG2 is reduced to PGH2 by PTGS1
AH2 + PGG2 => H2O + PGH2 + A
Compartment: endoplasmic reticulum lumen
Enzyme or catalyst: PTGS1 dimer [endoplasmic reticulum membrane], peroxidase activity (EC 1.11.1.7)
Where:
  AH2 = hydrogen donor
  PGH2 = prostaglandin H2(1-)
  A = hydrogen acceptor
References, PMID: 4514999, 1380156, 9139685, 7947975
Leads on, in another pathway, to: PGH2 is degraded to 12S-HHT and MDA by TBXAS1; PTGIS, CYP8A1 isomerise PGH2 to PGI2; TBXAS1 isomerises PGH2 to TXA2; PGH2 is isomerised to PGD2 by PTGDS

Members (1): Ptgs1

These steps make up the pathway: COX reactions
Reactome R-RNO-140180; GO: prostanoid metabolic process (GO:0006692)

Part of: Phase I - Functionalization of compounds

References, PMID: 10966456